# Protein homeostasis > autophagy > phagophore expansion > membrane shuttling > ATG9-2-18 membrane-recruiting complex > component ATG18

Organism: Davidia involucrata
Source: MapMan bin assignment (PLAZA 5.0)

Genes assigned to this bin (12):
Dinv41326 Dinv36395 Dinv40312 Dinv21868 Dinv03937 Dinv11275 Dinv34511 Dinv22308 Dinv22920 Dinv33027 Dinv32974 Dinv30794

Identifier: 19.3.3.5.1.3
Parent bin: Protein homeostasis > autophagy > phagophore expansion > membrane shuttling > ATG9-2-18 membrane-recruiting complex
